protein > synthesis > ribosomal protein > eukaryotic > 60S subunit > L23A;protein > synthesis > ribosomal protein > eukaryotic > 60S subunit
Chlamydomonas reinhardtii, MapMan bin assignment (MapMan 3, JGI v5.5)

Parent bin: protein > synthesis > ribosomal protein > eukaryotic > 60S subunit > L23A;protein > synthesis > ribosomal protein > eukaryotic
Child terms with annotated genes: protein > synthesis > ribosomal protein > eukaryotic > 60S subunit > L23A;protein > synthesis > ribosomal protein > eukaryotic > 60S subunit > L23A (1)

protein > synthesis > ribosomal protein > eukaryotic > 60S subunit > L23A;protein > synthesis > ribosomal protein > eukaryotic > 60S subunit > L23A (1):
CHLRE_06g282500v5
